# Atrazine degradation - Metabacillus litoralis
KEGG pathway mlit00791
Organism: Metabacillus litoralis (Prokaryotes > Bacteria > Bacilli > Metabacillus)
Derived from the reference map by orthology, which does not show that the pathway is active here.
Class: Metabolism > Xenobiotics biodegradation and metabolism

[Reactions]
  Urea => CO2. Urea + H2O <=> CO2 + 2 Ammonia (R00131, EC 3.5.1.5). Catalysed by urease subunit alpha: ureC (KDJ21_014005); urease subunit beta: KDJ21_014000; urease subunit gamma: KDJ21_013995.
  Urea => Urea-1-carboxylate. ATP + Urea + HCO3- <=> ADP + Orthophosphate + Urea-1-carboxylate (R00774, EC 6.3.4.6). Catalysed by urea/guanidine carboxylase: uca (KDJ21_024110).
  Urea-1-carboxylate => CO2. Urea-1-carboxylate + H2O <=> 2 CO2 + 2 Ammonia (R00005, EC 3.5.1.54). Catalysed by allophanate hydrolase: atzF (KDJ21_024105).
  Urea => HCO3-. Urea + 2 H2O <=> HCO3- + 2 Ammonia (R13420, EC 3.5.1.5). Catalysed by urease subunit alpha: ureC; urease subunit beta: KDJ21_014000; urease subunit gamma: KDJ21_013995.
  Cyanuric acid => 1-Carboxybiuret. Cyanuric acid + H2O <=> 1-Carboxybiuret (R12332, EC 3.5.2.15). Catalysed by cyanuric acid amidohydrolase: KDJ21_006895.
  Biuret => Urea-1-carboxylate. Biuret + H2O <=> Urea-1-carboxylate + Ammonia (R05563, EC 3.5.1.84). Catalysed by biuret amidohydrolase: KDJ21_006875.
  ATP + Guanidine + HCO3- <=> ADP + Orthophosphate + Carboxyguanidine (R13626, EC 6.3.4.26). Catalysed by urea/guanidine carboxylase: uca.
  Carboxyguanidine + H2O <=> Urea-1-carboxylate + Ammonia (R13628, EC 3.5.1.140). Catalysed by carboxyguanidine deiminase: KDJ21_024120; carboxyguanidine deiminase: KDJ21_024115.
